One subsystem of EMBL GEMs Arenimonas metalli CF5 1, a genome-scale metabolic model of Arenimonas metalli CF5 1: 91 reactions and 24 genes.
The model file names no subsystems; reactions are grouped by the subsystem or pathway that their identifiers have in BiGG, VMH, KEGG or MetaCyc, so a group may be only a fragment of its pathway.

1. 1,2 diacylglycerol transport via flipping (periplasm to cytoplasm, n-C12:0)
   1,2-Diacyl-sn-glycerol (didodecanoyl, n-C12:0) [periplasm] -> 1,2-Diacyl-sn-glycerol (didodecanoyl, n-C12:0) [cytosol]

2. 1,2 diacylglycerol transport via flipping (periplasm to cytoplasm, n-C14:0)
   1,2-Diacyl-sn-glycerol (ditetradecanoyl, n-C14:0) [periplasm] -> 1,2-Diacyl-sn-glycerol (ditetradecanoyl, n-C14:0) [cytosol]

3. 1,2 diacylglycerol transport via flipping (periplasm to cytoplasm, n-C14:1)
   1,2-Diacyl-sn-glycerol (ditetradec-7-enoyl, n-C14:1) [periplasm] -> 1,2-Diacyl-sn-glycerol (ditetradec-7-enoyl, n-C14:1) [cytosol]

4. 1,2 diacylglycerol transport via flipping (periplasm to cytoplasm, n-C16:1)
   1,2-Diacyl-sn-glycerol (dihexadec-9-enoyl, n-C16:1) [periplasm] -> 1,2-Diacyl-sn-glycerol (dihexadec-9-enoyl, n-C16:1) [cytosol]

5. 2-Acyl-sn-glycero-3-phosphoethanolamine (n-C14:0) transporter via facilitated diffusion (periplasm)
   2-Acyl-sn-glycero-3-phosphoethanolamine (n-C14:0) [periplasm] -> 2-Acyl-sn-glycero-3-phosphoethanolamine (n-C14:0) [cytosol]

6. 2-Acyl-sn-glycero-3-phosphoethanolamine (n-C14:1) transporter via facilitated diffusion (periplasm)
   2-Acyl-sn-glycero-3-phosphoethanolamine (n-C14:1) [periplasm] -> 2-Acyl-sn-glycero-3-phosphoethanolamine (n-C14:1) [cytosol]

7. 2-oxobutanoate transport out via proton symport (periplasm)
   2-Oxobutanoate [cytosol] + H+ [cytosol] -> H+ [periplasm] + 2-Oxobutanoate [periplasm]

8. H+/Isovalerate symport (periplasm)
   H+ [periplasm] + 3-Methylbutanoic acid [periplasm] -> H+ [cytosol] + 3-Methylbutanoic acid [cytosol]
   Genes: WP_034212724.1

9. Na+/Isovalerate symport (periplasm)
   Sodium [periplasm] + 3-Methylbutanoic acid [periplasm] -> Sodium [cytosol] + 3-Methylbutanoic acid [cytosol]
   Genes: WP_034212724.1

10. Acetate reversible transport via proton symport (periplasm)
   Acetate [periplasm] + H+ [periplasm] <-> Acetate [cytosol] + H+ [cytosol]
   Genes: WP_034212724.1 or WP_034215284.1

11. Na+/Acetate symport (periplasm)
   Acetate [periplasm] + Sodium [periplasm] <-> Acetate [cytosol] + Sodium [cytosol]
   Genes: WP_034212724.1

12. D-alanyl-D-alanine (DalaDala) transport via ABC system (periplasm)
   ATP [cytosol] + H2O [cytosol] + D-Alanyl-D-alanine [periplasm] -> ADP [cytosol] + D-Alanyl-D-alanine [cytosol] + H+ [cytosol] + Phosphate [cytosol]

13. Arsenite transporter via sodium antiport (periplasm)
   Arsenite [cytosol] + Sodium [periplasm] -> Sodium [cytosol] + Arsenite [periplasm]
   Genes: WP_034215132.1

14. Aspartate transport via proton symport (2 H) (periplasm)
   L-Aspartate [periplasm] + 2 H+ [periplasm] -> L-Aspartate [cytosol] + 2 H+ [cytosol]
   Genes: WP_034215284.1

15. L-aspartate transport in via proton symport (periplasm)
   L-Aspartate [periplasm] + H+ [periplasm] -> L-Aspartate [cytosol] + H+ [cytosol]
   Genes: WP_034211683.1 or WP_034214617.1

16. Butyrate transport via proton symport, reversible (periplasm)
   Butyrate (n-C4:0) [periplasm] + H+ [periplasm] <-> Butyrate (n-C4:0) [cytosol] + H+ [cytosol]
   Genes: WP_034212724.1

17. Butyrate transport via sodium symport (periplasm)
   Butyrate (n-C4:0) [periplasm] + Sodium [periplasm] -> Butyrate (n-C4:0) [cytosol] + Sodium [cytosol]
   Genes: WP_034212724.1

18. Benzoate transport in via proton symport (periplasm)
   H+ [periplasm] + Benzoate [periplasm] -> H+ [cytosol] + Benzoate [cytosol]
   Genes: WP_034215284.1

19. L-Cysteinylglycine (Cys-Gly) transport via ABC system (periplasm)
   ATP [cytosol] + H2O [cytosol] + Cys-Gly [periplasm] -> ADP [cytosol] + Cys-Gly [cytosol] + H+ [cytosol] + Phosphate [cytosol]

20. CO2 transporter via diffusion (periplasm)
   CO2 [periplasm] <-> CO2 [cytosol]
   Genes: none (spontaneous)

21. L-carnitine outward transport (H+ antiport)
   L-Carnitine [periplasm] + H+ [periplasm] <-> L-Carnitine [cytosol] + H+ [cytosol]
   Genes: WP_034214147.1

22. L-cysteine export via facilitated transport
   L-Cysteine [cytosol] -> L-Cysteine [periplasm]
   Genes: WP_084590550.1

23. D-alanine transport in via proton symport (periplasm)
   D-Alanine [periplasm] + H+ [periplasm] -> D-Alanine [cytosol] + H+ [cytosol]

24. Ethanol reversible transport via diffusion (periplasm)
   Ethanol [periplasm] <-> Ethanol [cytosol]
   Genes: none (spontaneous)

25. Fatty-acid--CoA ligase (isobutanoate transport via vectoral Co-A coupling)
   ATP [cytosol] + CoA [cytosol] + H+ [periplasm] + Isobutyrate [periplasm] -> AMP [cytosol] + H+ [cytosol] + Diphosphate [cytosol] + Isobutyryl-CoA [cytosol]

26. Iron (II) transport via ABC system (GTP) (periplasm)
   GTP [cytosol] + H2O [cytosol] + Fe2+ [periplasm] -> Fe2+ [cytosol] + GDP [cytosol] + H+ [cytosol] + Phosphate [cytosol]
   Genes: WP_052575481.1

27. Iron (III) transport via ABC system (GTP) (periplasm)
   GTP [cytosol] + H2O [cytosol] + Fe3+ [periplasm] -> Fe3+ [cytosol] + GDP [cytosol] + H+ [cytosol] + Phosphate [cytosol]
   Genes: WP_052575481.1

28. Enterochelin transport2 via ABC system periplasm
   ATP [cytosol] + Enterochelin [cytosol] + H2O [cytosol] -> ADP [cytosol] + H+ [cytosol] + Phosphate [cytosol] + Enterochelin [periplasm]
   Genes: WP_034212326.1

29. Fumarate transport via proton symport (2 H) (periplasm)
   Fumarate [periplasm] + 2 H+ [periplasm] -> Fumarate [cytosol] + 2 H+ [cytosol]
   Genes: WP_034215284.1

30. Sn-glycerol-3-phosphoethanolamine transport via ABC system (periplasm)
   ATP [cytosol] + H2O [cytosol] + Sn-Glycero-3-phosphoethanolamine [periplasm] -> ADP [cytosol] + Sn-Glycero-3-phosphoethanolamine [cytosol] + H+ [cytosol] + Phosphate [cytosol]

31. D-glucuronate transport via proton symport, reversible (periplasm)
   D-Glucuronate [periplasm] + H+ [periplasm] <-> D-Glucuronate [cytosol] + H+ [cytosol]

32. L-glutamate transport via proton symport, reversible (periplasm)
   L-Glutamate [periplasm] + H+ [periplasm] <-> L-Glutamate [cytosol] + H+ [cytosol]
   Genes: WP_034211683.1 or WP_034214617.1

33. Glycerol-3-phosphate : phosphate antiporter (periplasm)
   Phosphate [cytosol] + Glycerol 3-phosphate [periplasm] -> Glycerol 3-phosphate [cytosol] + Phosphate [periplasm]

34. Glycerol transport via channel (periplasm)
   Glycerol [cytosol] <-> Glycerol [periplasm]
   Genes: none (spontaneous)

35. Glutathione export via ABC system (cytoplasm to periplasm)
   ATP [cytosol] + Reduced glutathione [cytosol] + H2O [cytosol] -> ADP [cytosol] + H+ [cytosol] + Phosphate [cytosol] + Reduced glutathione [periplasm]

36. H2O transport via diffusion (periplasm)
   H2O [periplasm] <-> H2O [cytosol]
   Genes: none (spontaneous)

37. Hexanoate transport via proton symport, reversible (periplasm)
   H+ [periplasm] + Hexanoate (n-C6:0) [periplasm] <-> H+ [cytosol] + Hexanoate (n-C6:0) [cytosol]

38. KDO(2)-lipid IV A transport via ABC system (periplasm)
   ATP [cytosol] + H2O [cytosol] + KDO(2)-lipid IV(A) [cytosol] -> ADP [cytosol] + H+ [cytosol] + Phosphate [cytosol] + KDO(2)-lipid IV(A) [periplasm]
   Genes: WP_034210691.1 or WP_034211314.1

39. Malate transport via proton symport (2 H) (periplasm)
   2 H+ [periplasm] + L-Malate [periplasm] -> 2 H+ [cytosol] + L-Malate [cytosol]
   Genes: WP_034215284.1

40. Methanol reversible transport via diffusion (periplasm)
   Methanol [periplasm] <-> Methanol [cytosol]
   Genes: none (spontaneous)

41. Phosphatidate transport via ABC system (n-C12:0, periplasm)
   ATP [cytosol] + H2O [cytosol] + 1,2-didodecanoyl-sn-glycerol 3-phosphate [cytosol] -> ADP [cytosol] + H+ [cytosol] + Phosphate [cytosol] + 1,2-didodecanoyl-sn-glycerol 3-phosphate [periplasm]
   Genes: WP_034210691.1 or WP_034211314.1

42. Phosphatidate transport via ABC system (n-C14:0, periplasm)
   ATP [cytosol] + H2O [cytosol] + 1,2-ditetradecanoyl-sn-glycerol 3-phosphate [cytosol] -> ADP [cytosol] + H+ [cytosol] + Phosphate [cytosol] + 1,2-ditetradecanoyl-sn-glycerol 3-phosphate [periplasm]
   Genes: WP_034210691.1 or WP_034211314.1

43. Phosphatidate transport via ABC system (n-C14:1, periplasm)
   ATP [cytosol] + H2O [cytosol] + 1,2-ditetradec-7-enoyl-sn-glycerol 3-phosphate [cytosol] -> ADP [cytosol] + H+ [cytosol] + Phosphate [cytosol] + 1,2-ditetradec-7-enoyl-sn-glycerol 3-phosphate [periplasm]
   Genes: WP_034210691.1 or WP_034211314.1

44. Phosphatidate transport via ABC system (n-C16:0, periplasm)
   ATP [cytosol] + H2O [cytosol] + 1,2-dihexadecanoyl-sn-glycerol 3-phosphate [cytosol] -> ADP [cytosol] + H+ [cytosol] + Phosphate [cytosol] + 1,2-dihexadecanoyl-sn-glycerol 3-phosphate [periplasm]
   Genes: WP_034210691.1 or WP_034211314.1

45. Phosphatidate transport via ABC system (n-C16:1, periplasm)
   ATP [cytosol] + H2O [cytosol] + 1,2-dihexadec-9-enoyl-sn-glycerol 3-phosphate [cytosol] -> ADP [cytosol] + H+ [cytosol] + Phosphate [cytosol] + 1,2-dihexadec-9-enoyl-sn-glycerol 3-phosphate [periplasm]
   Genes: WP_034210691.1 or WP_034211314.1

46. Phosphatidate transport via ABC system (n-C18:0, periplasm)
   ATP [cytosol] + H2O [cytosol] + 1,2-dioctadecanoyl-sn-glycerol 3-phosphate [cytosol] -> ADP [cytosol] + H+ [cytosol] + Phosphate [cytosol] + 1,2-dioctadecanoyl-sn-glycerol 3-phosphate [periplasm]
   Genes: WP_034210691.1 or WP_034211314.1

47. Phosphatidate transport via ABC system (n-C18:1, periplasm)
   ATP [cytosol] + H2O [cytosol] + 1,2-dioctadec-11-enoyl-sn-glycerol 3-phosphate [cytosol] -> ADP [cytosol] + H+ [cytosol] + Phosphate [cytosol] + 1,2-dioctadec-11-enoyl-sn-glycerol 3-phosphate [periplasm]
   Genes: WP_034210691.1 or WP_034211314.1

48. Phosphatidylethanolamine transport via ABC system (n-C12:0, periplasm)
   ATP [cytosol] + H2O [cytosol] + Phosphatidylethanolamine (didodecanoyl, n-C12:0) [cytosol] -> ADP [cytosol] + H+ [cytosol] + Phosphate [cytosol] + Phosphatidylethanolamine (didodecanoyl, n-C12:0) [periplasm]
   Genes: WP_034210691.1 or WP_034211314.1

49. Phosphatidylethanolamine transport via ABC system (n-C14:0, periplasm)
   ATP [cytosol] + H2O [cytosol] + Phosphatidylethanolamine (ditetradecanoyl, n-C14:0) [cytosol] -> ADP [cytosol] + H+ [cytosol] + Phosphate [cytosol] + Phosphatidylethanolamine (ditetradecanoyl, n-C14:0) [periplasm]
   Genes: WP_034210691.1 or WP_034211314.1

50. Phosphatidylethanolamine transport via ABC system (n-C14:1, periplasm)
   ATP [cytosol] + H2O [cytosol] + Phosphatidylethanolamine (ditetradec-7-enoyl, n-C14:1) [cytosol] -> ADP [cytosol] + H+ [cytosol] + Phosphate [cytosol] + Phosphatidylethanolamine (ditetradec-7-enoyl, n-C14:1) [periplasm]
   Genes: WP_034210691.1 or WP_034211314.1

51. Phosphatidylethanolamine transport via ABC system (n-C16:0, periplasm)
   ATP [cytosol] + H2O [cytosol] + Phosphatidylethanolamine (dihexadecanoyl, n-C16:0) [cytosol] -> ADP [cytosol] + H+ [cytosol] + Phosphate [cytosol] + Phosphatidylethanolamine (dihexadecanoyl, n-C16:0) [periplasm]
   Genes: WP_034210691.1 or WP_034211314.1

52. Phosphatidylethanolamine transport via ABC system (n-C16:1, periplasm)
   ATP [cytosol] + H2O [cytosol] + Phosphatidylethanolamine (dihexadec-9enoyl, n-C16:1) [cytosol] -> ADP [cytosol] + H+ [cytosol] + Phosphate [cytosol] + Phosphatidylethanolamine (dihexadec-9enoyl, n-C16:1) [periplasm]
   Genes: WP_034210691.1 or WP_034211314.1

53. Phosphatidylethanolamine transport via ABC system (n-C18:0, periplasm)
   ATP [cytosol] + H2O [cytosol] + Phosphatidylethanolamine (dioctadecanoyl, n-C18:0) [cytosol] -> ADP [cytosol] + H+ [cytosol] + Phosphate [cytosol] + Phosphatidylethanolamine (dioctadecanoyl, n-C18:0) [periplasm]
   Genes: WP_034210691.1 or WP_034211314.1

54. Phosphatidylethanolamine transport via ABC system (n-C18:1, periplasm)
   ATP [cytosol] + H2O [cytosol] + Phosphatidylethanolamine (dioctadec-11-enoyl, n-C18:1) [cytosol] -> ADP [cytosol] + H+ [cytosol] + Phosphate [cytosol] + Phosphatidylethanolamine (dioctadec-11-enoyl, n-C18:1) [periplasm]
   Genes: WP_034210691.1 or WP_034211314.1

55. Phosphatidylglycerol transport via ABC system (n-C12:0, periplasm)
   ATP [cytosol] + H2O [cytosol] + Phosphatidylglycerol (didodecanoyl, n-C12:0) [cytosol] -> ADP [cytosol] + H+ [cytosol] + Phosphate [cytosol] + Phosphatidylglycerol (didodecanoyl, n-C12:0) [periplasm]
   Genes: WP_034210691.1 or WP_034211314.1

56. Phosphatidylglycerol transport via ABC system (n-C14:0, periplasm)
   ATP [cytosol] + H2O [cytosol] + Phosphatidylglycerol (ditetradecanoyl, n-C14:0) [cytosol] -> ADP [cytosol] + H+ [cytosol] + Phosphate [cytosol] + Phosphatidylglycerol (ditetradecanoyl, n-C14:0) [periplasm]
   Genes: WP_034210691.1 or WP_034211314.1

57. Phosphatidylglycerol transport via ABC system (n-C14:1, periplasm)
   ATP [cytosol] + H2O [cytosol] + Phosphatidylglycerol (ditetradec-7-enoyl, n-C14:1) [cytosol] -> ADP [cytosol] + H+ [cytosol] + Phosphate [cytosol] + Phosphatidylglycerol (ditetradec-7-enoyl, n-C14:1) [periplasm]
   Genes: WP_034210691.1 or WP_034211314.1

58. Phosphatidylglycerol transport via ABC system (n-C16:0, periplasm)
   ATP [cytosol] + H2O [cytosol] + Phosphatidylglycerol (dihexadecanoyl, n-C16:0) [cytosol] -> ADP [cytosol] + H+ [cytosol] + Phosphate [cytosol] + Phosphatidylglycerol (dihexadecanoyl, n-C16:0) [periplasm]
   Genes: WP_034210691.1 or WP_034211314.1

59. Phosphatidylglycerol transport via ABC system (n-C16:1, periplasm)
   ATP [cytosol] + H2O [cytosol] + Phosphatidylglycerol (dihexadec-9-enoyl, n-C16:1) [cytosol] -> ADP [cytosol] + H+ [cytosol] + Phosphate [cytosol] + Phosphatidylglycerol (dihexadec-9-enoyl, n-C16:1) [periplasm]
   Genes: WP_034210691.1 or WP_034211314.1

60. Phosphatidylglycerol transport via ABC system (n-C18:0, periplasm)
   ATP [cytosol] + H2O [cytosol] + Phosphatidylglycerol (dioctadecanoyl, n-C18:0) [cytosol] -> ADP [cytosol] + H+ [cytosol] + Phosphate [cytosol] + Phosphatidylglycerol (dioctadecanoyl, n-C18:0) [periplasm]
   Genes: WP_034210691.1 or WP_034211314.1

61. Phosphatidylglycerol transport via ABC system (n-C18:1, periplasm)
   ATP [cytosol] + H2O [cytosol] + Phosphatidylglycerol (dioctadec-11-enoyl, n-C18:1) [cytosol] -> ADP [cytosol] + H+ [cytosol] + Phosphate [cytosol] + Phosphatidylglycerol (dioctadec-11-enoyl, n-C18:1) [periplasm]
   Genes: WP_034210691.1 or WP_034211314.1

62. Phosphatidylglycerophosphate transport via ABC system (n-C12:0, periplasm)
   ATP [cytosol] + H2O [cytosol] + Phosphatidylglycerophosphate (didodecanoyl, n-C12:0) [cytosol] -> ADP [cytosol] + H+ [cytosol] + Phosphate [cytosol] + Phosphatidylglycerophosphate (didodecanoyl, n-C12:0) [periplasm]
   Genes: WP_034210691.1 or WP_034211314.1

63. Phosphatidylglycerophosphate transport via ABC system (n-C14:0, periplasm)
   ATP [cytosol] + H2O [cytosol] + Phosphatidylglycerophosphate (ditetradecanoyl, n-C14:0) [cytosol] -> ADP [cytosol] + H+ [cytosol] + Phosphate [cytosol] + Phosphatidylglycerophosphate (ditetradecanoyl, n-C14:0) [periplasm]
   Genes: WP_034210691.1 or WP_034211314.1

64. Phosphatidylglycerophosphate transport via ABC system (n-C14:1, periplasm)
   ATP [cytosol] + H2O [cytosol] + Phosphatidylglycerophosphate (ditetradec-7-enoyl, n-C14:1) [cytosol] -> ADP [cytosol] + H+ [cytosol] + Phosphate [cytosol] + Phosphatidylglycerophosphate (ditetradec-7-enoyl, n-C14:1) [periplasm]
   Genes: WP_034210691.1 or WP_034211314.1

65. Phosphatidylglycerophosphate transport via ABC system (n-C16:0, periplasm)
   ATP [cytosol] + H2O [cytosol] + Phosphatidylglycerophosphate (dihexadecanoyl, n-C16:0) [cytosol] -> ADP [cytosol] + H+ [cytosol] + Phosphate [cytosol] + Phosphatidylglycerophosphate (dihexadecanoyl, n-C16:0) [periplasm]
   Genes: WP_034210691.1 or WP_034211314.1

66. Phosphatidylglycerophosphate transport via ABC system (n-C16:1, periplasm)
   ATP [cytosol] + H2O [cytosol] + Phosphatidylglycerophosphate (dihexadec-9-enoyl, n-C16:1) [cytosol] -> ADP [cytosol] + H+ [cytosol] + Phosphate [cytosol] + Phosphatidylglycerophosphate (dihexadec-9-enoyl, n-C16:1) [periplasm]
   Genes: WP_034210691.1 or WP_034211314.1

67. Phosphatidylglycerophosphate transport via ABC system (n-C18:0, periplasm)
   ATP [cytosol] + H2O [cytosol] + Phosphatidylglycerophosphate (dioctadecanoyl, n-C18:0) [cytosol] -> ADP [cytosol] + H+ [cytosol] + Phosphate [cytosol] + Phosphatidylglycerophosphate (dioctadecanoyl, n-C18:0) [periplasm]
   Genes: WP_034210691.1 or WP_034211314.1

68. Phosphatidylglycerophosphate transport via ABC system (n-C18:1, periplasm)
   ATP [cytosol] + H2O [cytosol] + Phosphatidylglycerophosphate (dioctadec-11-enoyl, n-C18:1) [cytosol] -> ADP [cytosol] + H+ [cytosol] + Phosphate [cytosol] + Phosphatidylglycerophosphate (dioctadec-11-enoyl, n-C18:1) [periplasm]
   Genes: WP_034210691.1 or WP_034211314.1

69. Inorganic diphosphatase (one proton translocation) (periplasm), EC 3.6.1.1
   H2O [cytosol] + Diphosphate [cytosol] -> 2 Phosphate [cytosol] + H+ [periplasm]
   Genes: WP_034213786.1

70. H+/Propionate symporter (periplasm)
   H+ [periplasm] + Propionate (n-C3:0) [periplasm] -> H+ [cytosol] + Propionate (n-C3:0) [cytosol]
   Genes: WP_034212724.1

71. Na+/Propionate symporter (periplasm)
   Sodium [periplasm] + Propionate (n-C3:0) [periplasm] -> Sodium [cytosol] + Propionate (n-C3:0) [cytosol]
   Genes: WP_034212724.1

72. L-Prolinylglycine (Pro-Gly) transport via ABC system (periplasm)
   ATP [cytosol] + H2O [cytosol] + L-Prolinylglycine [periplasm] -> ADP [cytosol] + H+ [cytosol] + Phosphate [cytosol] + L-Prolinylglycine [cytosol]

73. L-proline reversible transport via proton symport (periplasm)
   H+ [periplasm] + L-Proline [periplasm] <-> H+ [cytosol] + L-Proline [cytosol]
   Genes: WP_034214147.1

74. Putrescine transport via ABC system (periplasm), EC 3.6.3.31
   ATP [cytosol] + H2O [cytosol] + Putrescine [periplasm] -> ADP [cytosol] + H+ [cytosol] + Phosphate [cytosol] + Putrescine [cytosol]
   Genes: (WP_034210995.1 and WP_052575116.1 and WP_084590650.1 and WP_084590651.1) or (WP_052575116.1 and WP_084590614.1 and WP_084590650.1 and WP_084590651.1)

75. Pyruvate reversible transport via proton symport (periplasm)
   H+ [periplasm] + Pyruvate [periplasm] <-> H+ [cytosol] + Pyruvate [cytosol]
   Genes: WP_034212724.1

76. Pyruvate transport via sodium symport
   Sodium [periplasm] + Pyruvate [periplasm] -> Sodium [cytosol] + Pyruvate [cytosol]
   Genes: WP_034212724.1

77. D-ribose transport via ABC system (periplasm), EC 3.6.3.17
   ATP [cytosol] + H2O [cytosol] + D-Ribose [periplasm] -> ADP [cytosol] + H+ [cytosol] + Phosphate [cytosol] + D-Ribose [cytosol]
   Genes: WP_034212300.1

78. Salmochelin S4 transport via ABC system periplasm
   ATP [cytosol] + H2O [cytosol] + Salmochelin-S4 [cytosol] -> ADP [cytosol] + H+ [cytosol] + Phosphate [cytosol] + Salmochelin-S4 [periplasm]
   Genes: WP_034212326.1

79. D Tartrate facilitated transport periplasm
   D-tartrate [periplasm] <-> D-tartrate [cytosol]

80. L-threonine efflux transport via proton antiport (periplasm)
   L-Threonine [cytosol] + H+ [periplasm] -> H+ [cytosol] + L-Threonine [periplasm]
   Genes: WP_034213751.1

81. L-tyrosine reversible transport via proton symport (periplasm)
   H+ [periplasm] + L-Tyrosine [periplasm] <-> H+ [cytosol] + L-Tyrosine [cytosol]
   Genes: WP_034215217.1

82. UHBZ1t LPAREN pp RPAREN
   H+ [periplasm] + 4-Hydroxybenzoate [periplasm] <-> 4-Hydroxybenzoate [cytosol] + H+ [cytosol]

83. L-valine reversible transport via proton symport (periplasm)
   H+ [periplasm] + L-Valine [periplasm] <-> H+ [cytosol] + L-Valine [cytosol]

84. Arsenate reversible transport via symport (periplasm)
   H+ [periplasm] + Arsenate [periplasm] <-> Arsenate [cytosol] + H+ [cytosol]
   Genes: WP_034215447.1

85. Arsenate transporter via sodium antiport (periplasm)
   Arsenate [cytosol] + Sodium [periplasm] -> Sodium [cytosol] + Arsenate [periplasm]
   Genes: WP_034215132.1

86. D-carnitine outward transport (H+ antiport)
   D-Carnitine [periplasm] + H+ [periplasm] <-> D-Carnitine [cytosol] + H+ [cytosol]
   Genes: WP_034214147.1

87. L-carnitine/D-carnitine antiporter (periplasm)
   D-Carnitine [cytosol] + L-Carnitine [periplasm] -> L-Carnitine [cytosol] + D-Carnitine [periplasm]

88. Indole transport via proton symport, irreversible (periplasm)
   H+ [cytosol] + Indole [cytosol] -> H+ [periplasm] + Indole [periplasm]
   Genes: WP_034212026.1 or (WP_034212025.1 and WP_034212026.1) or (WP_034212025.1 and WP_034212026.1 and WP_052575361.1)

89. Indole transport via proton symport, reversible (periplasm)
   H+ [periplasm] + Indole [periplasm] <-> H+ [cytosol] + Indole [cytosol]

90. Succinate transport via proton symport (2 H) (periplasm)
   2 H+ [periplasm] + Succinate [periplasm] -> 2 H+ [cytosol] + Succinate [cytosol]
   Genes: WP_034215284.1

91. Succinate transport out via proton antiport (periplasm)
   Succinate [cytosol] + H+ [periplasm] -> H+ [cytosol] + Succinate [periplasm]

Genes: WP_034212724.1, WP_034215284.1, WP_034215132.1, WP_034215447.1, WP_034211683.1, WP_034214617.1, WP_034214147.1, WP_084590550.1, WP_052575481.1, WP_034212326.1, WP_034212026.1, WP_034212025.1, WP_052575361.1, WP_034210691.1, WP_034211314.1, WP_034213786.1, WP_034210995.1, WP_052575116.1, WP_084590650.1, WP_084590651.1, WP_084590614.1, WP_034212300.1, WP_034213751.1, WP_034215217.1

Subsystem: Transport, Inner Membrane